Organism: Salvia bowleyana
Source: MapMan bin assignment (PLAZA 5.0)

Genes assigned to this bin (2):
- SalBow6G0244
- SalBow6G4543

MapMan bin: Protein homeostasis > ubiquitin-proteasome system > ubiquitin-fold protein deconjugation > ubiquitin deconjugation > UBP deubiquitinase activities > deubiquitinase (UBP24)
Identifier: 19.2.3.1.1.9
Parent bin: Protein homeostasis > ubiquitin-proteasome system > ubiquitin-fold protein deconjugation > ubiquitin deconjugation > UBP deubiquitinase activities
